Pathway: Sphingolipid metabolism - Luteitalea pratensis
KEGG pathway abac00600
Organism: Luteitalea pratensis (Prokaryotes > Bacteria > Acidobacteriota > Luteitalea)
Projected from a reference pathway through KEGG orthologs, so not all of it need apply to this organism.
Class: Metabolism > Lipid metabolism

[Reactions]
* Digalactosylceramide => Galactosylceramide. Digalactosylceramide + H2O <=> Galactosylceramide + D-Galactose (R04019, EC 3.2.1.22). Catalysed by alpha-galactosidase: melA (LuPra_05374).
* alpha-D-Galactosyl-(1->4)-beta-D-galactosyl-(1->4)-beta-D-glucosyl-(1<->1)-ceramide => Lactosylceramide. alpha-D-Galactosyl-(1->4)-beta-D-galactosyl-(1->4)-beta-D-glucosyl-(1<->1)-ceramide + H2O <=> D-Galactose + Lactosylceramide (R03618, EC 3.2.1.22). Catalysed by alpha-galactosidase: melA.
